Mannose type O-glycan biosynthesis - Dinoponera quadriceps
KEGG pathway dqu00515
Organism: Dinoponera quadriceps (Eukaryotes > Animals > Insects > Hymenoptera)
The steps and any description are KEGG's general ones. This genome's genes are matched to them by orthology.
Class: Metabolism > Glycan biosynthesis and metabolism

Reactions:
* Dolichyl phosphate D-mannose + [Protein]-L-serine => (Man)1 (Ser/Thr)1. Dolichyl phosphate D-mannose + [Protein]-L-serine <=> Dolichyl phosphate + G13027 (R07620, EC 2.4.1.109). Catalysed by dolichyl-phosphate-mannose-protein mannosyltransferase: rt (106743891), twisted (106744081).
* (GalNAc)1 (GlcNAc)1 (Man)1 (Rib-ol)1 (P)2 (Ser/Thr)1 => (GalNAc)1 (GlcNAc)1 (Man)1 (Rib-ol)2 (P)3 (Ser/Thr)1. G13093 + CDP-ribitol <=> G13094 + CMP (R12295, EC 2.7.8.-). Catalysed by fukutin-related protein: 106746101.
* (GalNAc)1 (GlcNAc)1 (Man)1 (Rib-ol)2 (Xyl)1 (P)3 (Ser/Thr)1 => (GalNAc)1 (GlcA)1 (GlcNAc)1 (Man)1 (Rib-ol)2 (Xyl)1 (P)3 (Ser/Thr)1. G13095 + UDP-D-glucuronate <=> G13096 + UDP (R12296, EC 2.4.1.-). Catalysed by beta-1,4-glucuronyltransferase 1: 106748798, 106748835, 106747939.
* (GalNAc)1 (GlcA)1 (GlcNAc)1 (Man)1 (Rib-ol)2 (Xyl)1 (P)3 (Ser/Thr)1 => (GalNAc)1 (GlcA)1 (GlcNAc)1 (Man)1 (Rib-ol)2 (Xyl)2 (P)3 (Ser/Thr)1. G13096 + UDP-D-xylose <=> G13097 + UDP (R12297, EC 2.4.2.-). Catalysed by glycosyltransferase-like protein LARGE: 106751693.
* (GalNAc)1 (GlcA)1 (GlcNAc)1 (Man)1 (Rib-ol)2 (Xyl)2 (P)3 (Ser/Thr)1 => (GalNAc)1 (GlcA)2 (GlcNAc)1 (Man)1 (Rib-ol)2 (Xyl)2 (P)3 (Ser/Thr)1. G13097 + UDP-D-glucuronate <=> G13098 + UDP (R12298, EC 2.4.1.-). Catalysed by glycosyltransferase-like protein LARGE: 106751693.
